Pentose phosphate pathway in Chondromyces crocatus Cm c5
Subsystem of EMBL GEMs Chondromyces crocatus Cm c5, a genome-scale metabolic model of Chondromyces crocatus Cm c5. It holds 11 reactions and 9 genes.
The model file names no subsystems; reactions are grouped by the subsystem or pathway that their identifiers have in BiGG, VMH, KEGG or MetaCyc, so a group may be only a fragment of its pathway.

reaction | equation | compartment | EC | gene rule | PMID
Sedoheptulose 1,7-bisphosphate D-glyceraldehyde-3-phosphate-lyase | Sedoheptulose 1,7-bisphosphate <=> Dihydroxyacetone phosphate + D-Erythrose 4-phosphate | cytosol | 4.1.2.13 | - | -
Transaldolase | Glyceraldehyde 3-phosphate + Sedoheptulose 7-phosphate <=> D-Erythrose 4-phosphate + D-Fructose 6-phosphate | cytosol | 2.2.1.2 | WP_050428519.1 or WP_082362814.1 | -
Transketolase | D-Erythrose 4-phosphate + D-Xylulose 5-phosphate <=> D-Fructose 6-phosphate + Glyceraldehyde 3-phosphate | cytosol | 2.2.1.1 | WP_063796341.1 or WP_082362814.1 | -
Transketolase | Alpha-D-Ribose 5-phosphate + D-Xylulose 5-phosphate <=> Glyceraldehyde 3-phosphate + Sedoheptulose 7-phosphate | cytosol | 2.2.1.1 | WP_063796341.1 or WP_082362814.1 | -
Beta-D-Glucose-6-phosphate NADP+ 1-oxoreductase | NADP+ + Beta D glucose 6 phosphate => 6-phospho-D-glucono-1,5-lactone + H+ + NADPH | cytosol | 1.1.1.49 | WP_050436045.1 | -
Glucose 6-phosphate dehydrogenase | D-Glucose 6-phosphate + NADP+ <=> 6-phospho-D-glucono-1,5-lactone + H+ + NADPH | cytosol | 1.1.1.49 | WP_050436045.1 | -
6-phosphogluconolactonase | 6-phospho-D-glucono-1,5-lactone + H2O => 6-Phospho-D-gluconate + H+ | cytosol | 3.1.1.31 | WP_050436047.1 | -
Phosphogluconate dehydrogenase | 6-Phospho-D-gluconate + NADP+ => CO2 + NADPH + D-Ribulose 5-phosphate | cytosol | 1.1.1.44 | WP_050432195.1 | -
Ribulose 5-phosphate 3-epimerase | D-Ribulose 5-phosphate <=> D-Xylulose 5-phosphate | cytosol | 5.1.3.1 | WP_050428968.1 | -
Ribose-5-phosphate isomerase | Alpha-D-Ribose 5-phosphate <=> D-Ribulose 5-phosphate | cytosol | 5.3.1.6 | WP_050431155.1 | -
Sedoheptulose-bisphosphatase | H2O + Sedoheptulose 1,7-bisphosphate => Phosphate + Sedoheptulose 7-phosphate | cytosol | 3.1.3.37 | WP_082362925.1 | -

Genes: WP_050436045.1, WP_050432195.1, WP_050436047.1, WP_050428968.1, WP_050431155.1, WP_082362925.1, WP_050428519.1, WP_082362814.1, WP_063796341.1